Organism: Mumia zhuanghuii. Proteins placed by automatic annotation (unreviewed entries).

Member: 3-hydroxyacyl-CoA dehydrogenase (EC 1.1.1.35). Genes: FHE65_12065 (A0A5C4MJN1), FE697_012575 (A0A5Q6RY05), FE697_001575 (A0A5Q6S2N0)
  a (3S)-3-hydroxyacyl-CoA + NAD(+) = a 3-oxoacyl-CoA + NADH + H(+) [RHEA:22432]

Pathway: fatty acid beta-oxidation (lipid metabolism) in Mumia zhuanghuii.
